Carbohydrate metabolism > sucrose metabolism > degradation
Panicum hallii, MapMan bin assignment (PLAZA 5.0)

Identifier: 3.1.4
Parent bin: Carbohydrate metabolism > sucrose metabolism
Child terms with annotated genes: Carbohydrate metabolism > sucrose metabolism > degradation > invertase activities (20); Carbohydrate metabolism > sucrose metabolism > degradation > sucrose synthase (5); Carbohydrate metabolism > sucrose metabolism > degradation > hexokinase (7); Carbohydrate metabolism > sucrose metabolism > degradation > fructose kinase (3)

Carbohydrate metabolism > sucrose metabolism > degradation > invertase activities (20):
- Pahal.9G098300
- Pahal.7G234500
- Pahal.8G046600
- Pahal.1G262700
- Pahal.1G021300
- Pahal.7G327700
- Pahal.7G140200
- Pahal.7G138300
- Pahal.1G004700
- Pahal.7G327900
- Pahal.9G487300
- Pahal.7G327800
- Pahal.5G378100
- Pahal.1G255600
- Pahal.5G007000
- Pahal.7G140100
- Pahal.7G327600
- Pahal.7G140400
- Pahal.1G252700
- Pahal.7G152100

Carbohydrate metabolism > sucrose metabolism > degradation > sucrose synthase (5):
Pahal.1G460700, Pahal.4G004100, Pahal.4G294500, Pahal.9G436800, Pahal.9G472900

Carbohydrate metabolism > sucrose metabolism > degradation > hexokinase (7):
- Pahal.3G143300
- Pahal.3G208700
- Pahal.3G303300
- Pahal.5G024200
- Pahal.5G164000
- Pahal.5G176500
- Pahal.5G504900

Carbohydrate metabolism > sucrose metabolism > degradation > fructose kinase (3):
Pahal.6G011200, Pahal.4G266900, Pahal.5G059800
